Organism: Arabidopsis thaliana
Source: PlantRegMap

Targets with a motif in open or footprinted chromatin (173):
SRF7, TUB7, AT5G58160, DUO1, AT1G31410, AT1G01710, AT5G66580, AT1G62045, ENOC, SPL12, LCBK2, PIP1A, AT4G30750, APK2B, AT5G11960, AT2G38450, AT4G24290, ABCC13, LIF2, PSK3, AT3G12590, RABA2c, LGT9, AT1G16489, AT2G31010,
AT1G21920, IMPA-9, AT5G15620, AGP1, AT1G20210, AT1G70220, SAC52, AT3G09980, YLMG2, AT1G61750, PAA2, ALIS5, AT1G30690, BZIP53, AT1G62520, PDV1, LGT8, MGT10, EXL2, AT3G07460, EXLA1, AT2G04850, AT4G13620, ANK6, AT2G41170,
AT2G44310, AT3G18510, AT1G11550, MC8, AT4G16970, AT3G06670, AT3G55700, AT5G53270, AT1G25240, AT5G15815, MYB13, TAF6B, BPS2, AT5G44310, LPPgamma, AT3G59926, ALDH5F1, AT4G22350, AT5G35570, AT5G56590, AT4G22360, AT3G62422, AT5G48460, UPI, AT5G14920,
WRKY11, MAP18, AT1G55360, AT3G02750, AT3G51270, AT1G72510, AT3G51980, AT3G45230, AT1G07280, AT5G49525, CRCK2, TPL, AT2G01820, AT5G14820, AT1G50100, MKK6, AT2G47480, SGR2, AT4G30760, AT1G32460, AT2G04845, FEI1, AT3G51265, AT1G17680, DAD2,
AT1G16480, AT3G51990, AT1G14770, COR413-PM1, TUA3, AT3G61660, AT1G76400, AT3G10250, NFU5, AT4G21020, AT5G15820, TOM2A, AT1G06990, AT1G68410, AT3G58640, AT5G65900, AT4G02620, WIP3, AT1G16430, AT5G22820, AT1G11560, TOC64-V, AT5G63640, AT4G40050, EMB1135,
CYCP1;1, AT2G23390, CLE17, AT5G13920, RANGAP1, AGP21, AT4G02630, TUA5, AT2G41640, AT2G46320, LHB1B1, AT5G03660, ABCG25, AT5G45950, LHY, AT5G61228, RBP-DR1, GATL6, AT5G66052, AT1G17660, AT5G66250, AT4G31408, AT1G04778, UBC22, AT3G56730,
AT2G28450, AT1G68580, AT1G19490, AT5G59732, AT3G10540, AT2G46550, AT5G46325, GBF2, AT2G28460, CCC1, HPA1, SQE6, AT5G08250, AT1G76405, AT5G66290, AT5G61220, CYP705A19, AT5G65490, PCAP1, DND1, AT3G62570, AT4G00810, EMB2719

Regulon: bZIP52 targets
Transcription factor gene: AT1G06850
